Pathway: Novobiocin biosynthesis - Francisella philomiragia GA01-2794
KEGG pathway fpz00401
Organism: Francisella philomiragia GA01-2794 (Prokaryotes > Bacteria > other Gammaproteobacteria > Francisella)
Projected from a reference pathway through KEGG orthologs, so not all of it need apply to this organism.
Class: Metabolism > Biosynthesis of other secondary metabolites

Reactions:
- L-Tyrosine <=> 3-(4-Hydroxyphenyl)pyruvate. L-Tyrosine + 2-Oxoglutarate <=> 3-(4-Hydroxyphenyl)pyruvate + L-Glutamate (R00734, EC 2.6.1.1, 2.6.1.9). Catalysed by aspartate aminotransferase: LA55_1205, LA55_2025, LA55_406; histidinol-phosphate aminotransferase: hisC (LA55_1302).
- Prephenate => 3-(4-Hydroxyphenyl)pyruvate. Prephenate + NAD+ <=> 3-(4-Hydroxyphenyl)pyruvate + CO2 + NADH + H+ (R01728, EC 1.3.1.12). Catalysed by chorismate mutase / prephenate dehydrogenase: LA55_25.

Compounds on the reference map, across all species:
L-Tyrosine; L-Proline; Prephenate; 3-(4-Hydroxyphenyl)pyruvate; Coumermycin A1; Novobiocin; Clorobiocin; 3-Dimethylallyl-4-hydroxyphenylpyruvate; 3-Dimethylallyl-4-hydroxymandelic acid; 3-Dimethylallyl-4-hydroxybenzoate; 3-Dimethylallyl-4-hydroxybenzaldehyde; 3-Dimethylallyl-beta-hydroxy-L-tyrosyl-[pcp]; L-Tyrosyl-[pcp]; beta-Hydroxy-L-tyrosyl-[pcp]; beta-Keto-L-tyrosyl-[pcp]; 2-Hydroxy-beta-keto-L-tyrosyl-[pcp]; 3-Amino-4,7-dihydroxycoumarin; 3-Amino-4,7-dihydroxy-8-chlorocoumarin; L-Prolyl-[pcp]; Chlorobiocic acid; Novclobiocin 105; Novclobiocin 104; Novobiocic acid; Demethyldecarbamoylnovobiocin; Decarbamoylnovobiocin; 3-Methylpyrrole-2,4-dicarboxylic acid; Coumermic acid; Coumermycin D; dTDP-5-dimethyl-L-lyxose; Pyrrole-2-carbonyl-[pcp]; 8-Demethylnovobiocic acid; 5-[[(4,7-Dihydroxy-2-oxo-2H-1-benzopyran-3-yl)amino]carbonyl]-4-methyl-1H-pyrrole-3-carboxylate

Drugs:
- Coumermycin (USAN)

Related pathways:
- Arginine and proline metabolism; Phenylalanine, tyrosine and tryptophan biosynthesis; Polyketide sugar unit biosynthesis
